Organism: Alteromonas naphthalenivorans. Proteins placed by automatic annotation (unreviewed entries).

Sub-pathway: 5-aminolevulinate from L-glutamyl-tRNA(Glu)
Step 1 of 2: glutamyl-tRNA reductase (EC 1.2.1.70). Genes: hemA (ambt_11165, F5ZCZ3)
  (S)-4-amino-5-oxopentanoate + tRNA(Glu) + NADP(+) = L-glutamyl-tRNA(Glu) + NADPH + H(+) [RHEA:12344]
Step 2 of 2: glutamate-1-semialdehyde 2,1-aminomutase (EC 5.4.3.8). Genes: hemL (ambt_16305, F5Z5C2)
  (S)-4-amino-5-oxopentanoate = 5-aminolevulinate [RHEA:14265]

Sub-pathway: coproporphyrinogen-III from 5-aminolevulinate
Step 1 of 4: porphobilinogen synthase (EC 4.2.1.24). Genes: ambt_15885 (F5ZEY7)
  2 5-aminolevulinate = porphobilinogen + 2 H2O + H(+) [RHEA:24064]
Step 2 of 4: hydroxymethylbilane synthase (EC 2.5.1.61). Genes: hemC (ambt_18335, F5ZFM5)
  4 porphobilinogen + H2O = hydroxymethylbilane + 4 NH4(+) [RHEA:13185]
Step 3 of 4: uroporphyrinogen-III synthase (EC 4.2.1.75). Genes: ambt_18340 (F5ZFM6)
  hydroxymethylbilane = uroporphyrinogen III + H2O [RHEA:18965]
Step 4 of 4: uroporphyrinogen decarboxylase (EC 4.1.1.37). Genes: hemE (ambt_19900, F5Z6F8)
  uroporphyrinogen III + 4 H(+) = coproporphyrinogen III + 4 CO2 [RHEA:19865]

Sub-pathway: protoporphyrinogen-IX from coproporphyrinogen-III (AdoMet route)
Step 1 of 1: coproporphyrinogen dehydrogenase (EC 1.3.98.3). Genes: ambt_06505 (F5Z496)
  coproporphyrinogen III + 2 S-adenosyl-L-methionine = protoporphyrinogen IX + 2 5'-deoxyadenosine + 2 L-methionine + 2 CO2 [RHEA:15425]

Sub-pathway: protoporphyrinogen-IX from coproporphyrinogen-III (O2 route)
Step 1 of 1: coproporphyrinogen oxidase (EC 1.3.3.3). Genes: hemF (ambt_00135, F5Z9X6)
  coproporphyrinogen III + O2 + 2 H(+) = protoporphyrinogen IX + 2 CO2 + 2 H2O [RHEA:18257]

Sub-pathway: protoporphyrin-IX from protoporphyrinogen-IX
Step 1 of 1. Genes: ambt_01520 (F5Z9L3)
  protoporphyrinogen IX + 3 A = protoporphyrin IX + 3 AH2 [RHEA:62000]

Pathway: protoporphyrin-IX biosynthesis (porphyrin-containing compound metabolism) in Alteromonas naphthalenivorans.
